A KEGG organism pathway
Organism: Flagellimonas rhodophyticola (Prokaryotes > Bacteria > Bacteroidota > Flagellimonas)
Genes are placed on KEGG's reference pathway by orthology. The organism may not use every step.
Only part of this genome's gene assignments is listed here.

## Reactions
  Enzyme N6-(dihydrolipoyl)lysine => Enzyme N6-(lipoyl)lysine. Enzyme N6-(dihydrolipoyl)lysine + NAD+ <=> Enzyme N6-(lipoyl)lysine + NADH + H+ (R07618, EC 1.8.1.4). Catalysed by dihydrolipoyl dehydrogenase: lpdA (ACOKFG_09045), lpdA (ACOKFG_12590).
  (R)-Methylmalonyl-CoA <=> Succinyl-CoA (R00833, EC 5.4.99.2). Catalysed by methylmalonyl-CoA mutase: scpA (ACOKFG_09640).
  Acetyl-CoA <=> Acetoacetyl-CoA. 2 Acetyl-CoA <=> CoA + Acetoacetyl-CoA (R00238, EC 2.3.1.9). Catalysed by acetyl-CoA C-acetyltransferase: ACOKFG_09370.

The pathway described above: Valine, leucine and isoleucine degradation - Flagellimonas rhodophyticola
KEGG pathway frh00280
Class: Metabolism > Amino acid metabolism
